MapMan bin: Protein homeostasis > ubiquitin-proteasome system > ubiquitin-fold protein deconjugation > ubiquitin deconjugation > UBP deubiquitinase activities > deubiquitinase (UBP1-2)
Species: Lupinus albus
Database: MapMan bin assignment (PLAZA 5.0)
Identifier: 19.2.3.1.1.1
Parent bin: Protein homeostasis > ubiquitin-proteasome system > ubiquitin-fold protein deconjugation > ubiquitin deconjugation > UBP deubiquitinase activities

Genes assigned to this bin (1):
- Lalb_Chr08g0230331
